Peptidoglycan recycling in Roseospira navarrensis

Class: Cell wall biogenesis. Proteins placed by automatic annotation (unreviewed entries).

Member: anhydro-N-acetylmuramic acid kinase (EC 2.7.1.170). Genes: anmK (GHC57_10540, A0A7X2D349)
  1,6-anhydro-N-acetyl-beta-muramate + ATP + H2O = N-acetyl-D-muramate 6-phosphate + ADP + H(+) [RHEA:24952]
